Retinol metabolism - Nicrophorus vespilloides (burying beetle)
KEGG pathway nvl00830
Organism: Nicrophorus vespilloides (burying beetle) (Eukaryotes > Animals > Insects > Coleoptera)
Projected from a reference pathway through KEGG orthologs, so not all of it need apply to this organism.
Class: Metabolism > Metabolism of cofactors and vitamins

Reactions:
- Retinoate => all-trans-Retinoyl-beta-glucuronide. Retinoate + UDP-glucuronate <=> all-trans-Retinoyl-beta-glucuronide + UDP (R02902, EC 2.4.1.17). Catalysed by glucuronosyltransferase: 108557109, 108561306, 108561307, 108561913, 108561914, 108561920, 108561929, 108561930, 108561931, 108562718, 108564030, 108564047, 108564048, 108564049, 108564050, Ugt37C2 (108566471), 108568321, 108568324, 108569642, 108569644.
- 11-cis-Retinol => 11-cis-Retinyl palmitate. Palmitoyl-CoA + 11-cis-Retinol <=> CoA + 11-cis-Retinyl palmitate (R08381, EC 2.3.1.76). Catalysed by diacylglycerol O-acyltransferase 1: mdy (108568180).
- 9-cis-Retinol <=> 9-cis-Retinal. 9-cis-Retinol + NADP+ <=> 9-cis-Retinal + NADPH + H+ (R08383, EC 1.1.1.-). Catalysed by dehydrogenase/reductase SDR family member 4: Dhrs4 (108566925); retinol dehydrogenase 12: 108556542, 108557673, 108563419.
- Retinol <=> Retinal. Retinol + NAD+ <=> Retinal + NADH + H+ (R02124, EC 1.1.1.1, 1.1.1.105). Catalysed by S-(hydroxymethyl)glutathione dehydrogenase / alcohol dehydrogenase: Fdh (108557853); all-trans-retinol dehydrogenase (NAD+): 108556621, 108557786, 108558764.
- Retinol => Retinyl ester. Acyl-CoA + Retinol <=> CoA + Retinyl ester (R02366, EC 2.3.1.76). Catalysed by diacylglycerol O-acyltransferase 1: mdy.
- Retinol <=> Retinyl palmitate. Palmitoyl-CoA + Retinol <=> CoA + Retinyl palmitate (R02367, EC 2.3.1.76). Catalysed by diacylglycerol O-acyltransferase 1: mdy.
- Retinol <=> Retinal. Retinol + NADP+ <=> Retinal + NADPH + H+ (R08379, EC 1.1.1.300). Catalysed by dehydrogenase/reductase SDR family member 4: Dhrs4; retinol dehydrogenase 12: 108556542, 108557673, 108563419.
